Prephenate biosynthesis in Avibacterium volantium

Class: Metabolic intermediate biosynthesis. Proteins placed by automatic annotation (unreviewed entries).

Sub-pathway: prephenate from chorismate
Step 1 of 1: chorismate mutase (EC 5.4.99.5); prephenate dehydrogenase (EC 1.3.1.12). Genes: tyrA (NCTC3438_01407, A0A3S4H5L4)
  chorismate = prephenate [RHEA:13897]
  prephenate + NAD(+) = 3-(4-hydroxyphenyl)pyruvate + CO2 + NADH [RHEA:13869]
Step 1 of 1: chorismate mutase (EC 5.4.99.5); prephenate dehydratase (EC 4.2.1.51). Genes: pheA (NCTC3438_00993, A0A3S4H521)
  chorismate = prephenate [RHEA:13897]
  prephenate + H(+) = 3-phenylpyruvate + CO2 + H2O [RHEA:21648]
